Organism: Oceaniradius stylonematis. Proteins placed by automatic annotation (unreviewed entries).

Sub-pathway: glutaryl-CoA from L-lysine
Step 6 of 6: dihydrolipoyllysine-residue succinyltransferase (EC 2.3.1.61). Genes: odhB (DEM25_007225, A0A3A8ACB7)
  N(6)-[(R)-dihydrolipoyl]-L-lysyl-[protein] + succinyl-CoA = N(6)-[(R)-S(8)-succinyldihydrolipoyl]-L-lysyl-[protein] + CoA [RHEA:15213]

Pathway: L-lysine degradation via saccharopine pathway (amino-acid degradation) in Oceaniradius stylonematis.
